S-adenosyl-L-methionine cycle

Organism: Cynara cardunculus var. scolymus
Source: Plant Reactome R-CCD-1119501; GO: L-methionine cycle (GO:0033353)

Inferred computationally, by protein orthology, from the curated rice pathway; names of forms and residue numbers follow that pathway's proteins.

Part of: Amino acid metabolism

Steps in order:

Step 1. Adenosylhomocysteinase
Equation: AdoHcy + H2O -> LHCYS + Ade-Rib
Takes place in: cytosol
Enzyme or catalyst: Homologues of adenosylhomocysteinase (LOC_OS11G26850.1), adenosylhomocysteinase activity (EC 3.13.2.1)
Where:
  AdoHcy = S-adenosyl-L-homocysteine zwitterion
  LHCYS = L-homocysteine
  Ade-Rib = adenosine
  Homologues of adenosylhomocysteinase (LOC_OS11G26850.1) = any of Ccrd_021397, Ccrd_007028
Leads to: step 2

Step 2. 5-methyltetrahydropteroyltriglutamate--homocysteine S-methyltransferase
Equation: LHCYS + 5-methyltetrahydropteroyltri-L-glutamate -> L-Met + tetrahydropteroyltri-L-glutamate
Takes place in: cytosol
Enzyme or catalyst: Homologues of 5-methyltetrahydropteroyltriglutamate--homocysteine methyltransferase (LOC_OS12G42876.1), 5-methyltetrahydropteroyltriglutamate-homocysteine S-methyltransferase activity (EC 2.1.1.14)
Where:
  5-methyltetrahydropteroyltri-L-glutamate = 5-methyltetrahydropteroyltri-L-glutamic acid
  L-Met = L-methionine zwitterion
  tetrahydropteroyltri-L-glutamate = tetrahydropteroyltri-L-glutamic acid
  Homologues of 5-methyltetrahydropteroyltriglutamate--homocysteine methyltransferase (LOC_OS12G42876.1) = any of Ccrd_007440, Ccrd_021723, Ccrd_007439
Follows, from another pathway: cystathionine beta-lyase (in Methionine biosynthesis II)
Leads to: step 3

Step 3. Methionine adenosyltransferase
Equation: L-Met + ATP + H2O -> AdoMet + Pi + PPi
Takes place in: cytosol
Enzyme or catalyst: Ccrd_001506, methionine adenosyltransferase activity (EC 2.5.1.6)
Where:
  AdoMet = S-adenosyl-L-methionine zwitterion
Leads on, in another pathway, to: 1-aminocyclopropane-1-carboxylate synthase (in Methionine salvage pathway)

Genes (6): Ccrd_001506, Ccrd_007028, Ccrd_007439, Ccrd_007440, Ccrd_021397, Ccrd_021723